Organism: Paraburkholderia tuberum. Proteins placed by automatic annotation (unreviewed entries).

Sub-pathway: acetoacetate from (S)-3-hydroxy-3-methylglutaryl-CoA
Step 1 of 1: hydroxymethylglutaryl-CoA lyase (EC 4.1.3.4). Genes: SAMN05445850_1828 (A0A1H1E0B9)
  (3S)-3-hydroxy-3-methylglutaryl-CoA = acetoacetate + acetyl-CoA [RHEA:24404]

Pathway: (S)-3-hydroxy-3-methylglutaryl-CoA degradation (metabolic intermediate metabolism) in Paraburkholderia tuberum.
